Menaquinone biosynthesis in Nonomuraea dietziae

Class: Quinol/quinone metabolism. Proteins placed by automatic annotation (unreviewed entries).

Sub-pathway: menaquinol from 1,4-dihydroxy-2-naphthoate
Step 1 of 2: 1,4-dihydroxy-2-naphthoate polyprenyltransferase (EC 2.5.1.74). Genes: menA (FHR33_007267, A0A7W5YRV6)
  an all-trans-polyprenyl diphosphate + 1,4-dihydroxy-2-naphthoate + H(+) = a 2-demethylmenaquinol + CO2 + diphosphate [RHEA:26478]
Step 2 of 2: demethylmenaquinone methyltransferase (EC 2.1.1.163). Genes: menG (FHR33_005023, A0A7W5VBN4)
  a 2-demethylmenaquinol + S-adenosyl-L-methionine = a menaquinol + S-adenosyl-L-homocysteine + H(+) [RHEA:42640]

Not placed at a step:
Member: o-succinylbenzoate synthase (EC 4.2.1.113). Genes: menC (FHR33_009158, A0A7W5VE49)
  (1R,6R)-6-hydroxy-2-succinyl-cyclohexa-2,4-diene-1-carboxylate = 2-succinylbenzoate + H2O [RHEA:10196]
Member: 2-succinyl-5-enolpyruvyl-6-hydroxy-3-cyclohexene-1-carboxylic-acid synthase (EC 2.2.1.9). Genes: menD (FHR33_009157, A0A7W5VKT1)
  isochorismate + 2-oxoglutarate + H(+) = 5-enolpyruvoyl-6-hydroxy-2-succinyl-cyclohex-3-ene-1-carboxylate + CO2 [RHEA:25593]
Member: 1,4-dihydroxy-2-naphthoyl-CoA synthase (EC 4.1.3.36). Genes: menB (FHR33_009784, A0A7W5VAT4), menB (FHR33_005627, A0A7W5VKW9)
  2-succinylbenzoyl-CoA + H(+) = 1,4-dihydroxy-2-naphthoyl-CoA + H2O [RHEA:26562]
Other members. Genes: FHR33_001160 (A0A7W5V0A0), FHR33_001421 (A0A7W5V0T9), FHR33_001028 (A0A7W5Y8Z5)
